S-methyl-L-methionine cycle

Organism: Solanum pennellii
Source: SpennelliiCyc enzyme list, placed on PMN pathways by enzyme name (computationally predicted pathway/genome database)

Identifier: PWY-5441
Synonyms: SMM cycle
Pathway class: L-methionine Salvage
Evidence in the reference record: experimental
References: PMID 12692340, 10747987

Summary (from the reference record of this pathway):
S-methylmethionine (SMM) is synthesized from methionine by methionine S-methyltransferase (MMT), a unique enzyme to plants. SMM has been hypothesized to be an essential methyl donor or transport form of sulfur. These remain to be tested. The SMM cycle has been hypothesized to rectify overshoots in the conversion of free methionine required for protein biosynthesis to adenosylmethionine in the SAM cycle (S-adenosyl-L-methionine cycle II) by providing a way to convert the methionine moiety locked up in adenosylmethionine back to free methionine. Alternatively, the SMM cycle has been hypothesized to regulate the cellular adenosylmethionine level hence the methylation ratio. Characterization of an Arabidopsis MMT knock-out mutant, which has a significant higher level of adenosylmethionine content and unaltered free methionine pool, indicates the SMM cycle contributes to regulation of cellular methylation ratio rather than preventing depletion of free methionine. SMM cycle operates through out the plant, and consumes one-half of the adenosylmethionine produced in the Arabidopsis leaves.

Steps:
1. S-adenosyl-L-methionine + L-methionine => S-adenosyl-L-homocysteine + S-methyl-L-methionine (EC 2.1.1.12; METHIONINE-S-METHYLTRANSFERASE-RXN)
   enzyme: methionine S-methyltransferase, encoded by Sopen01g045350
   follows step 2
2. L-homocysteine + S-methyl-L-methionine => 2 L-methionine + H+ (EC 2.1.1.10; MMUM-RXN)
   enzyme: homocysteine S-methyltransferase, encoded by Sopen09g027280, Sopen09g031320

Genes (3): Sopen01g045350, Sopen09g027280, Sopen09g031320
